Urate degradation in Szabonella alba

Class: Purine metabolism. Proteins placed by automatic annotation (unreviewed entries).

Other members. Genes: puuE (JL811_02620, A0A8K0V5D8)
